One subsystem of Chlorella Ohadii GEM (fayazsoleymani/c_ohadii_GEM), a genome-scale metabolic model of Chlorella ohadii: 5 reactions and 5 genes.
The model file names no subsystems; reactions are grouped by the subsystem or pathway that their identifiers have in BiGG, VMH, KEGG or MetaCyc, so a group may be only a fragment of its pathway.

1. phenylalanine hydroxylase, EC 1.14.16.1
   FORMYL-THF-GLU-N + L-phenylalanine + oxygen -> CPD-14931 + L-tyrosine  (mitochondrion)
   Genes: KAI7840231.1

2. glutamate 5-kinase;gamma-glutamyl kinase, EC 2.7.2.11
   ATP + L-glutamate -> gamma-L-glutamyl 5-phosphate + ADP  (cytoplasm)
   Genes: KAI7837257.1 and KAI7845040.1
   KEGG R00239

3. glutamate-5-semialdehyde dehydrogenase;gamma-glutamyl phosphate reductase, EC 1.2.1.41
   gamma-L-glutamyl 5-phosphate [cytoplasm] + NADPH [cytoplasm] + H+ [cytoplasm] + 1.34605e-05 prot_KAI7837147.1 [0] -> L-glutamate-5-semialdehyde [cytoplasm] + NADP+ [cytoplasm] + phosphate [cytoplasm]
   Genes: KAI7837257.1
   KEGG R03313

4. protoporphyrinogen IX oxidase;protoporphyrinogen oxidase, EC 1.3.3.4
   3 oxygen [chloroplast] + protoporphyrinogen IX [chloroplast] -> pmet_PROTOPORGENOXI-RXN [0]
   Genes: KAI7846431.1 or KAI7846430.1
   KEGG R03222

5. tRXN_DEHYDROQUINATE_ch_cy
   3-dehydroquinate [chloroplast] -> 3-dehydroquinate [cytoplasm]

Genes: KAI7840231.1, KAI7837257.1, KAI7845040.1, KAI7846431.1, KAI7846430.1

Subsystem: L-ornithine biosynthesis II